Organism: Spiribacter salinus M19-40. Proteins placed by automatic annotation (unreviewed entries).

Sub-pathway: (S)-tetrahydrodipicolinate from L-aspartate
Step 1 of 4: aspartate kinase (EC 2.7.2.4). Genes: SPISAL_03780 (R4V759)
  L-aspartate + ATP = 4-phospho-L-aspartate + ADP [RHEA:23776]
Step 2 of 4: aspartate-semialdehyde dehydrogenase (EC 1.2.1.11). Genes: SPISAL_06470 (R4VPF7)
  L-aspartate 4-semialdehyde + phosphate + NADP(+) = 4-phospho-L-aspartate + NADPH + H(+) [RHEA:24284]
Step 3 of 4: 4-hydroxy-tetrahydrodipicolinate synthase (EC 4.3.3.7). Genes: dapA (SPISAL_02185, R4V3F0)
  L-aspartate 4-semialdehyde + pyruvate = (2S,4S)-4-hydroxy-2,3,4,5-tetrahydrodipicolinate + H2O + H(+) [RHEA:34171]
Step 4 of 4: 4-hydroxy-tetrahydrodipicolinate reductase (EC 1.17.1.8). Genes: dapB (SPISAL_04535, R4VFH4)
  (S)-2,3,4,5-tetrahydrodipicolinate + NADP(+) + H2O = (2S,4S)-4-hydroxy-2,3,4,5-tetrahydrodipicolinate + NADPH + H(+) [RHEA:35331]
  (S)-2,3,4,5-tetrahydrodipicolinate + NAD(+) + H2O = (2S,4S)-4-hydroxy-2,3,4,5-tetrahydrodipicolinate + NADH + H(+) [RHEA:35323]

Sub-pathway: LL-2,6-diaminopimelate from (S)-tetrahydrodipicolinate (succinylase route)
Step 1 of 3: 2,3,4,5-tetrahydropyridine-2,6-dicarboxylate N-succinyltransferase (EC 2.3.1.117). Genes: dapD (SPISAL_04520, R4VN51)
  (S)-2,3,4,5-tetrahydrodipicolinate + succinyl-CoA + H2O = (S)-2-succinylamino-6-oxoheptanedioate + CoA [RHEA:17325]
Step 3 of 3: succinyl-diaminopimelate desuccinylase (EC 3.5.1.18). Genes: dapE (SPISAL_04525, R4V4X1)
  N-succinyl-(2S,6S)-2,6-diaminopimelate + H2O = (2S,6S)-2,6-diaminopimelate + succinate [RHEA:22608]

Sub-pathway: DL-2,6-diaminopimelate from LL-2,6-diaminopimelate
Step 1 of 1: diaminopimelate epimerase (EC 5.1.1.7). Genes: dapF (SPISAL_00130, R4VHN1)
  (2S,6S)-2,6-diaminopimelate = meso-2,6-diaminopimelate [RHEA:15393]

Sub-pathway: L-lysine from DL-2,6-diaminopimelate
Step 1 of 1: diaminopimelate decarboxylase (EC 4.1.1.20). Genes: lysA (SPISAL_00135, R4VKE9)
  meso-2,6-diaminopimelate + H(+) = L-lysine + CO2 [RHEA:15101]

Pathway: L-lysine biosynthesis via DAP pathway (amino-acid biosynthesis) in Spiribacter salinus M19-40.
